A KEGG organism pathway
Organism: Zootermopsis nevadensis (dampwood termite) (Eukaryotes > Animals > Insects > other Insecta)
Projected from a reference pathway through KEGG orthologs, so not all of it need apply to this organism.

## Interactions and regulation (reference wiring, genes placed by orthology)
* Key: -> activation, -| inhibition, => induced expression, =| repressed expression, --- binding, -+- dissociation, ..> indirect effect, -/- lost interaction, ... state change.
* babo -> Smox
* ADP -> Lkb1
* Lkb1 -> AMPKalpha/alc/110831051 [PRKAG]; foxo (phosphorylation)
* AMPKalpha/alc/110831051 [PRKAG] -> foxo (phosphorylation)
* AMP -> Lkb1
* Med -> Smox
* bsk -> foxo (phosphorylation)
* nmo -| foxo (phosphorylation)
* 110829699 [INS] group (110829699 [INS], 110832106 [INS], 110832107 [INS], 110832108 [INS]) -> InR
* InR -> chico
* chico -> Pi3K92E/110831146 [PIK3R1_2_3]/110834562 [PIK3R1_2_3]
* Pi3K92E/110831146 [PIK3R1_2_3]/110834562 [PIK3R1_2_3] -> Phosphatidylinositol-3,4,5-trisphosphate
* Phosphatidylinositol-3,4,5-trisphosphate -> 110834503 [PDPK1]
* 110834503 [PDPK1] -> IKKbeta; Akt; 110828013 [SGK3] (phosphorylation)
* 110828013 [SGK3] -| foxo (phosphorylation)
* Akt -> IKKbeta (phosphorylation)
* Akt -| foxo (phosphorylation)
* IKKbeta -| foxo (phosphorylation)
* IKKbeta -| Pten
* Pten -| Phosphatidylinositol-3,4,5-trisphosphate (dephosphorylation)
* L-Glutamate -> 110826731 [GRM1]
* 110826731 [GRM1] --- homer
* homer -> Pi3K92E/110831146 [PIK3R1_2_3]/110834562 [PIK3R1_2_3] (indirect effect)
* dco -> foxo (phosphorylation)
* 110841257 [P38] -> foxo (phosphorylation)
* 110831693 [CDK2] -| foxo (phosphorylation)
* Art1 -> foxo (methylation)
* Usp7 -| foxo
* foxo => CycB3/110836255 [CCNB2]; 110834245 [CCND2]/110829058 [CCND2]; CycG; SAK/110839445 [PLK1]/110831259 [PLK2]; Gadd45; BNIP3; Atg12; Atg8a; Cat/110839838 [katE]/110839839 [katE]; Sod2; tefu; Pepck1; G6P; 110834865 [KLF2]; 110831657 [FBXO25_32]
* Egfr -> drk
* drk -> Sos
* Sos -> Ras85D/110839079 [KRAS]/110839080 [KRAS]
* Ras85D/110839079 [KRAS]/110839080 [KRAS] -> Raf
* Raf -> Dsor1 (phosphorylation)
* Dsor1 -> rl (phosphorylation)
* rl -| foxo (phosphorylation)

## Genes
* babo (110839262): LOW QUALITY PROTEIN: TGF-beta receptor type-1 [K04674; EC 2.7.11.30]
* Med (110836883): mothers against decapentaplegic homolog 4 isoform X1 [K04501]
* Smox (110837117): mothers against decapentaplegic homolog 3 isoform X1 [K23605]
* Lkb1 (110832701): serine/threonine-protein kinase STK11 [K07298; EC 2.7.11.1]
* AMPKalpha (110828230): 5'-AMP-activated protein kinase catalytic subunit alpha-2-like [K07198; EC 2.7.11.31]
* alc (110834362): 5'-AMP-activated protein kinase subunit beta-1 [K07199]
* 110831051: 5'-AMP-activated protein kinase subunit gamma-2 isoform X1 [K07200]
* nmo (110840818): LOW QUALITY PROTEIN: serine/threonine-protein kinase NLK [K04468; EC 2.7.11.24]
* Skp2 (110828413): S-phase kinase-associated protein 2 isoform X1 [K03875]
* 110841453: E3 ubiquitin-protein ligase Mdm2-like isoform X1 [K06643; EC 2.3.2.27]
* nej (110829589): CREB-binding protein isoform X1 [K04498; EC 2.3.1.48]
* Sirt1 (110838057): NAD-dependent protein deacetylase sirtuin-1 isoform X1 [K11411; EC 2.3.1.286]
* Usp7 (110827606): ubiquitin carboxyl-terminal hydrolase 7 [K11838; EC 3.4.19.12]
* bsk (110831056): stress-activated protein kinase JNK isoform X1 [K04440; EC 2.7.11.24]
* 110829699: LIRP-like [K04526]
* 110832106: LIRP-like [K04526]
* 110832107: LIRP-like [K04526]
* 110832108: LIRP-like [K04526]
* InR (110835119): insulin-like receptor isoform X1 [K04527; EC 2.7.10.1]
* chico (110835233): insulin receptor substrate 2 isoform X1 [K16172]
* Pi3K92E (110828562): phosphatidylinositol 4,5-bisphosphate 3-kinase catalytic subunit delta isoform [K00922; EC 2.7.1.153]
* 110831146: phosphatidylinositol 3-kinase regulatory subunit alpha-like isoform X1 [K02649]
* 110834562: phosphatidylinositol 3-kinase regulatory subunit gamma-like [K02649]
* 110834503: 3-phosphoinositide-dependent protein kinase 1 isoform X1 [K06276; EC 2.7.11.1]
* IKKbeta (110838212): inhibitor of nuclear factor kappa-B kinase subunit alpha-like isoform X1 [K04467; EC 2.7.11.10]
* Pten (110831106): phosphatidylinositol 3,4,5-trisphosphate 3-phosphatase and dual-specificity protein phosphatase PTEN [K01110; EC 3.1.3.16, 3.1.3.48, 3.1.3.67]
* Akt (110839136): RAC serine/threonine-protein kinase isoform X1 [K04456; EC 2.7.11.1]
* 110828013: serine/threonine-protein kinase Sgk1-like [K13304; EC 2.7.11.1]
* foxo (110839185): forkhead box protein O-like [K09408]
* 110826731: metabotropic glutamate receptor 5-like [K04603]
* homer (110832462): homer protein homolog 2 isoform X1 [K15010]
* dco (110837621): LOW QUALITY PROTEIN: casein kinase I-like [K08960; EC 2.7.11.1]
* Egfr (110832144): epidermal growth factor receptor isoform X1 [K04361; EC 2.7.10.1]
* drk (110836794): protein enhancer of sevenless 2B [K04364]
* Sos (110832971): LOW QUALITY PROTEIN: protein son of sevenless-like [K03099]
* 110839079: GTPase HRas [K07827]
* 110839080: GTPase HRas [K07827]
* Ras85D (110839890): GTPase HRas [K07827]
* Raf (110836363): raf homolog serine/threonine-protein kinase phl [K04365; EC 2.7.11.1]
* Dsor1 (110829818): dual specificity mitogen-activated protein kinase kinase dSOR1 isoform X1 [K04368; EC 2.7.12.2]
* rl (110827503): mitogen-activated protein kinase 1 [K04371; EC 2.7.11.24]
* 110841257: mitogen-activated protein kinase 14B-like isoform X1 [K04441; EC 2.7.11.24]
* 110831693: cyclin-dependent kinase 2-like isoform X1 [K02206; EC 2.7.11.22]
* Art1 (110840485): protein arginine N-methyltransferase 1 isoform X1 [K11434; EC 2.1.1.319]
* 110834550: fork head domain transcription factor slp2-like [K09385]
* 110836255: G2/mitotic-specific cyclin-B [K21770]
* CycB3 (110836090): G2/mitotic-specific cyclin-B3 [K21771]
* 110834245: G1/S-specific cyclin-D2-like [K10151]
* 110829058: G1/S-specific cyclin-D2-like [K10151]
* CycG (110837742): cyclin G isoform X1 [K10146]
* 110839445: uncharacterized protein LOC110839445 [K06631; EC 2.7.11.21]
* 110831259: serine/threonine-protein kinase PLK1-like [K08861; EC 2.7.11.21]
* SAK (110830084): serine/threonine-protein kinase PLK4 [K08863; EC 2.7.11.21]
* Gadd45 (110832383): growth arrest and DNA damage-inducible protein GADD45 gamma [K04402]
* BNIP3 (110829053): BCL2/adenovirus E1B 19 kDa protein-interacting protein 3 [K15464]
* Atg12 (110829957): autophagy protein 12-like [K08336]
* Atg8a (110840790): gamma-aminobutyric acid receptor-associated protein [K08341]
* 110839838: catalase-like [K03781; EC 1.11.1.6]
* 110839839: catalase-like [K03781; EC 1.11.1.6]
* Cat (110827917): catalase [K03781; EC 1.11.1.6]
* Sod2 (110828190): superoxide dismutase [Mn], mitochondrial [K04564; EC 1.15.1.1]
* tefu (110831099): serine-protein kinase ATM [K04728; EC 2.7.11.1]
* Pepck1 (110829146): phosphoenolpyruvate carboxykinase [GTP] isoform X1 [K01596; EC 4.1.1.32]
* G6P (110837826): glucose-6-phosphatase 2 isoform X1 [K01084; EC 3.1.3.9]
* 110834865: Krueppel-like factor 4 [K17845]
* 110831657: F-box only protein 25 isoform X1 [K10305]

## Compounds on the reference map, across all species
ADP; AMP; L-Glutamate; D-Glucose; Phosphatidylinositol-3,4,5-trisphosphate

Name of this pathway: FoxO signaling pathway - Zootermopsis nevadensis (dampwood termite)
KEGG pathway zne04068
Class: Environmental Information Processing > Signal transduction

The forkhead box O (FOXO) family of transcription factors regulates the expression of genes in cellular physiological events including apoptosis, cell-cycle control, glucose metabolism, oxidative stress resistance, and longevity. A central regulatory mechanism of FOXO proteins is phosphorylation by the serine-threonine kinase Akt/protein kinase B (Akt/PKB), downstream of phosphatidylinositol 3-kinase (PI3K), in response to insulin or several growth factors. Phosphorylation at three conserved residues results in the export of FOXO proteins from the nucleus to the cytoplasm, thereby decreasing expression of FOXO target genes. In contrast, the stress-activated c-Jun N-terminal kinase (JNK) and the energy sensing AMP-activated protein kinase (AMPK), upon oxidative and nutrient stress stimuli phosphorylate and activate FoxOs. Aside from PKB, JNK and AMPK, FOXOs are regulated by multiple players through several post-translational modifications, including phosphorylation, but also acetylation, methylation and ubiquitylation.

## Related pathways
* Glycolysis / Gluconeogenesis; Citrate cycle (TCA cycle); Oxidative phosphorylation; Ubiquitin mediated proteolysis; Autophagy - animal; TGF-beta signaling pathway
